A KEGG organism pathway
Organism: Anaeromyxobacter paludicola (Prokaryotes > Bacteria > Myxococcota > Anaeromyxobacter)
Genes are placed on KEGG's reference pathway by orthology. The organism may not use every step.

[Reaction sequence 1]
(1) Dimethylallyl diphosphate + Isopentenyl diphosphate => Geranyl diphosphate. Dimethylallyl diphosphate + Isopentenyl diphosphate <=> Diphosphate + Geranyl diphosphate (R01658, EC 2.5.1.1). Catalysed by geranylgeranyl diphosphate synthase, type II: AMPC_20700.
(2) Geranyl diphosphate + Isopentenyl diphosphate => trans,trans-Farnesyl diphosphate. Geranyl diphosphate + Isopentenyl diphosphate <=> Diphosphate + trans,trans-Farnesyl diphosphate (R02003, EC 2.5.1.10). Catalysed by geranylgeranyl diphosphate synthase, type II: AMPC_20700.
(3) trans,trans-Farnesyl diphosphate + Isopentenyl diphosphate => Geranylgeranyl diphosphate. trans,trans-Farnesyl diphosphate + Isopentenyl diphosphate <=> Diphosphate + Geranylgeranyl diphosphate (R02061, EC 2.5.1.29). Catalysed by geranylgeranyl diphosphate synthase, type II: AMPC_20700.

[Reaction sequence 2 (genes listed for only part of it)]
(1) D-Glyceraldehyde 3-phosphate + Pyruvate <=> 1-Deoxy-D-xylulose 5-phosphate. Pyruvate + D-Glyceraldehyde 3-phosphate <=> 1-Deoxy-D-xylulose 5-phosphate + CO2 (R05636, EC 2.2.1.7). Catalysed by 1-deoxy-D-xylulose-5-phosphate synthase: dxs1 (AMPC_14390).
(2) 1-Deoxy-D-xylulose 5-phosphate => 2-C-Methyl-D-erythritol 4-phosphate. 2-C-Methyl-D-erythritol 4-phosphate + NADP+ <=> 1-Deoxy-D-xylulose 5-phosphate + NADPH + H+ (R05688, EC 1.1.1.267). Catalysed by 1-deoxy-D-xylulose-5-phosphate reductoisomerase: dxr (AMPC_20010).
(3) 2-C-Methyl-D-erythritol 4-phosphate => 4-(Cytidine 5'-diphospho)-2-C-methyl-D-erythritol. 2-C-Methyl-D-erythritol 4-phosphate + CTP <=> 4-(Cytidine 5'-diphospho)-2-C-methyl-D-erythritol + Diphosphate (R05633, EC 2.7.7.60). Catalysed by 2-C-methyl-D-erythritol 4-phosphate cytidylyltransferase / 2-C-methyl-D-erythritol 2,4-cyclodiphosphate synthase: ispDF (AMPC_11960).
(4) 4-(Cytidine 5'-diphospho)-2-C-methyl-D-erythritol => 2-Phospho-4-(cytidine 5'-diphospho)-2-C-methyl-D-erythritol. Reaction R05634. No gene is listed for this step.
(5) 2-Phospho-4-(cytidine 5'-diphospho)-2-C-methyl-D-erythritol => 2-C-Methyl-D-erythritol 2,4-cyclodiphosphate. 2-Phospho-4-(cytidine 5'-diphospho)-2-C-methyl-D-erythritol <=> 2-C-Methyl-D-erythritol 2,4-cyclodiphosphate + CMP (R05637, EC 4.6.1.12). Catalysed by 2-C-methyl-D-erythritol 4-phosphate cytidylyltransferase / 2-C-methyl-D-erythritol 2,4-cyclodiphosphate synthase: ispDF.
(6) 2-C-Methyl-D-erythritol 2,4-cyclodiphosphate => 1-Hydroxy-2-methyl-2-butenyl 4-diphosphate. 2-C-Methyl-D-erythritol 2,4-cyclodiphosphate + 2 Reduced ferredoxin <=> 1-Hydroxy-2-methyl-2-butenyl 4-diphosphate + H2O + 2 Oxidized ferredoxin (R08689, EC 1.17.7.1). Catalysed by (E)-4-hydroxy-3-methylbut-2-enyl-diphosphate synthase: ispG (AMPC_23180). Alternatively: 1-Hydroxy-2-methyl-2-butenyl 4-diphosphate + H2O + Oxidized flavodoxin <=> 2-C-Methyl-D-erythritol 2,4-cyclodiphosphate + Reduced flavodoxin (R10859, EC 1.17.7.3). Catalysed by (E)-4-hydroxy-3-methylbut-2-enyl-diphosphate synthase: ispG.
(7) 1-Hydroxy-2-methyl-2-butenyl 4-diphosphate => Isopentenyl diphosphate. 1-Hydroxy-2-methyl-2-butenyl 4-diphosphate + 2 Reduced ferredoxin + 2 H+ <=> Isopentenyl diphosphate + 2 Oxidized ferredoxin + H2O (R05884, EC 1.17.7.4). Catalysed by 4-hydroxy-3-methylbut-2-en-1-yl diphosphate reductase: ispH (AMPC_09480).
(8) Isopentenyl diphosphate <=> Dimethylallyl diphosphate (R01123, EC 5.3.3.2). Catalysed by isopentenyl-diphosphate Delta-isomerase: fni (AMPC_20790).

[Further reactions]
Acetyl-CoA <=> Acetoacetyl-CoA. 2 Acetyl-CoA <=> CoA + Acetoacetyl-CoA (R00238, EC 2.3.1.9). Catalysed by acetyl-CoA C-acetyltransferase: AMPC_03680.
trans-Anhydromevalonate 5-phosphate => Isopentenyl phosphate. trans-Anhydromevalonate 5-phosphate <=> Isopentenyl phosphate + CO2 (R12895, EC 4.1.1.126). Catalysed by flavin prenyltransferase: AMPC_32320.
1-Hydroxy-2-methyl-2-butenyl 4-diphosphate => Dimethylallyl diphosphate. Dimethylallyl diphosphate + 2 Oxidized ferredoxin + H2O <=> 1-Hydroxy-2-methyl-2-butenyl 4-diphosphate + 2 Reduced ferredoxin + 2 H+ (R08210, EC 1.17.7.4). Catalysed by 4-hydroxy-3-methylbut-2-en-1-yl diphosphate reductase: ispH.
trans,trans-Farnesyl diphosphate => di-trans,poly-cis-Undecaprenyl diphosphate. trans,trans-Farnesyl diphosphate + 8 Isopentenyl diphosphate <=> di-trans,poly-cis-Undecaprenyl diphosphate + 8 Diphosphate (R06447, EC 2.5.1.31). Catalysed by undecaprenyl diphosphate synthase: AMPC_20030.
S-Farnesyl protein => Protein C-terminal S-farnesyl-L-cysteine. S-Farnesyl protein + H2O <=> Protein C-terminal S-farnesyl-L-cysteine + Peptide (R09845, EC 3.4.24.84). Catalysed by STE24 endopeptidase: AMPC_03740.

[Compounds on the reference map, across all species]
Pyruvate; Acetyl-CoA; D-Glyceraldehyde 3-phosphate; Isopentenyl diphosphate; Dimethylallyl diphosphate; Acetoacetyl-CoA; Geranyl diphosphate; Geranylgeranyl diphosphate; (S)-3-Hydroxy-3-methylglutaryl-CoA; (R)-Mevalonate; trans,trans-Farnesyl diphosphate; (R)-5-Phosphomevalonate; (2E,6E)-Farnesol; (R)-5-Diphosphomevalonate; all-trans-Hexaprenyl diphosphate; cis-1,4-Polyisoprene; 2-trans,6-trans-Farnesal; all-trans-Nonaprenyl diphosphate; all-trans-Octaprenyl diphosphate; all-trans-Heptaprenyl diphosphate; all-trans-Pentaprenyl diphosphate; Protein C-terminal S-farnesyl-L-cysteine; di-trans,poly-cis-Undecaprenyl diphosphate; Protein C-terminal S-farnesyl-L-cysteine methyl ester; Phytyl diphosphate; ditrans,polycis-Polyprenyl diphosphate; Polyprenol; 2-C-Methyl-D-erythritol 4-phosphate; 4-(Cytidine 5'-diphospho)-2-C-methyl-D-erythritol; 2-Phospho-4-(cytidine 5'-diphospho)-2-C-methyl-D-erythritol; 1-Deoxy-D-xylulose 5-phosphate; 2-C-Methyl-D-erythritol 2,4-cyclodiphosphate; 1-Hydroxy-2-methyl-2-butenyl 4-diphosphate; Isoprene; 2-cis,6-trans-Farnesyl diphosphate; all-trans-Decaprenyl diphosphate; trans,octacis-Decaprenyl diphosphate; Farnesylcysteine; 2-cis,6-cis-Farnesyl diphosphate; tritrans,heptacis-Undecaprenyl diphosphate; trans,polycis-Polyprenyl diphosphate; S-Farnesyl protein; trans,trans-Farnesyl phosphate; Isopentenyl phosphate; (R)-Mevalonate 3-phosphate; (R)-Mevalonate 3,5-bisphosphate; trans-Anhydromevalonate 5-phosphate

This pathway is Terpenoid backbone biosynthesis - Anaeromyxobacter paludicola.
KEGG pathway apau00900
Class: Metabolism > Metabolism of terpenoids and polyketides

Terpenoids, also known as isoprenoids, are a large class of natural products consisting of isoprene (C5) units. There are two biosynthetic pathways, the mevalonate pathway and the non-mevalonate pathway or the MEP/DOXP pathway, for the terpenoid building blocks: isopentenyl diphosphate (IPP) and dimethylallyl diphosphate (DMAPP). The action of prenyltransferases then generates higher-order building blocks: geranyl diphosphate (GPP), farsenyl diphosphate (FPP), and geranylgeranyl diphosphate (GGPP), which are the precursors of monoterpenoids (C10), sesquiterpenoids (C15), and diterpenoids (C20), respectively. Condensation of these building blocks gives rise to the precursors of sterols (C30) and carotenoids (C40). The MEP/DOXP pathway is absent in higher animals and fungi, but in green plants the MEP/DOXP and mevalonate pathways co-exist in separate cellular compartments. The MEP/DOXP pathway, operating in the plastids, is responsible for the formation of essential oil monoterpenes and linalyl acetate, some sesquiterpenes, diterpenes, and carotenoids and phytol. The mevalonate pathway, operating in the cytosol, gives rise to triterpenes, sterols, and most sesquiterpenes.

[Modules complete in this genome]
C10-C20 isoprenoid biosynthesis, bacteria (M00364)

[Related pathways]
Glycolysis / Gluconeogenesis; Ubiquinone and other terpenoid-quinone biosynthesis; Cysteine and methionine metabolism; Carotenoid biosynthesis; Sesquiterpenoid and triterpenoid biosynthesis
